Lipoate biosynthesis in Sphingobacterium lactis DSM 22361

Genome GCF_011046555.1 (Bacteroidota); 2 of 3 orthologous groups present.

- LipA, Lipoate synthase (COG0320; EC 2.8.1.8): G6N79_RS05680 (WP_103906709.1, 293 aa)
  [[Fe-S] cluster scaffold protein carrying a second [4Fe-4S](2+) cluster] + N(6)-octanoyl-L-lysyl-[protein] + 2 oxidized [2Fe-2S]-[ferredoxin] + 2 S-adenosyl-L-methionine + 4 H(+) = [[Fe-S] cluster scaffold protein] + N(6)-[(R)-dihydrolipoyl]-L-lysyl-[protein] + 4 Fe(3+) + 2 hydrogen sulfide + 2 5'-deoxyadenosine + 2 L-methionine + 2 reduced [2Fe-2S]-[ferredoxin]
- LipB, Lipoate-protein ligase B (COG0321; EC 2.3.1.181): G6N79_RS02415 (WP_103905006.1, 234 aa)
  octanoyl-[ACP] + L-lysyl-[protein] = N(6)-octanoyl-L-lysyl-[protein] + holo-[ACP] + H(+)
Not found in this genome: LplA (COG0095)
